A KEGG organism pathway
Organism: Syntrophothermus lipocalidus (Prokaryotes > Bacteria > Clostridia > Syntrophothermus)
Genes are placed on KEGG's reference pathway by orthology. The organism may not use every step.

Reaction sequence 1 (genes listed for only part of it)
Step 1: GTP => Formamidopyrimidine nucleoside triphosphate. GTP + H2O <=> Formamidopyrimidine nucleoside triphosphate (R00428, EC 3.5.4.16). Catalysed by GTP cyclohydrolase IA: Slip_1211.
Step 2: Formamidopyrimidine nucleoside triphosphate => 2,5-Diaminopyrimidine nucleoside triphosphate. Formamidopyrimidine nucleoside triphosphate + H2O <=> 2,5-Diaminopyrimidine nucleoside triphosphate + Formate (R05046, EC 3.5.4.16). Catalysed by GTP cyclohydrolase IA: Slip_1211.
Step 3: 2,5-Diaminopyrimidine nucleoside triphosphate <=> 2,5-Diamino-6-(5'-triphosphoryl-3',4'-trihydroxy-2'-oxopentyl)-amino-4-oxopyrimidine (R05048, EC 3.5.4.16). Catalysed by GTP cyclohydrolase IA: Slip_1211.
Step 4: 2,5-Diamino-6-(5'-triphosphoryl-3',4'-trihydroxy-2'-oxopentyl)-amino-4-oxopyrimidine => 7,8-Dihydroneopterin 3'-triphosphate. 7,8-Dihydroneopterin 3'-triphosphate + H2O <=> 2,5-Diamino-6-(5'-triphosphoryl-3',4'-trihydroxy-2'-oxopentyl)-amino-4-oxopyrimidine (R04639, EC 3.5.4.16). Catalysed by GTP cyclohydrolase IA: Slip_1211.
Step 5: 7,8-Dihydroneopterin 3'-triphosphate => Dihydroneopterin phosphate. Reaction R04638. No gene is listed for this step.
Step 6: Dihydroneopterin phosphate => 7,8-Dihydroneopterin. Reaction R04621. No gene is listed for this step.
Step 7: 7,8-Dihydroneopterin => 6-(Hydroxymethyl)-7,8-dihydropterin. 7,8-Dihydroneopterin <=> Glycolaldehyde + 6-(Hydroxymethyl)-7,8-dihydropterin (R03504, EC 4.1.2.25). Catalysed by 7,8-dihydroneopterin aldolase/epimerase/oxygenase: Slip_0133.
Step 8: 6-(Hydroxymethyl)-7,8-dihydropterin => 6-Hydroxymethyl-7,8-dihydropterin diphosphate. ATP + 6-(Hydroxymethyl)-7,8-dihydropterin <=> AMP + 6-Hydroxymethyl-7,8-dihydropterin diphosphate (R03503, EC 2.7.6.3). Catalysed by 2-amino-4-hydroxy-6-hydroxymethyldihydropteridine diphosphokinase: Slip_0134.
Step 9: From the product of step 7: 6-(Hydroxymethyl)-7,8-dihydropterin => Dihydropteroate. 6-(Hydroxymethyl)-7,8-dihydropterin + 4-Aminobenzoate <=> Dihydropteroate + H2O (R03066, EC 2.5.1.15). Catalysed by dihydropteroate synthase: Slip_0132.
Step 10: From the product of step 8: 6-Hydroxymethyl-7,8-dihydropterin diphosphate => Dihydropteroate. 6-Hydroxymethyl-7,8-dihydropterin diphosphate + 4-Aminobenzoate <=> Diphosphate + Dihydropteroate (R03067, EC 2.5.1.15). Catalysed by dihydropteroate synthase: Slip_0132.
Step 11: Dihydropteroate => Dihydrofolate. ATP + Dihydropteroate + L-Glutamate <=> ADP + Orthophosphate + Dihydrofolate (R02237, EC 6.3.2.12, 6.3.2.17). Catalysed by dihydrofolate synthase / folylpolyglutamate synthase: Slip_0681.
Step 12: Dihydrofolate <=> Tetrahydrofolate. Reaction R00936 or R00939. No gene is listed for this step.

Reaction sequence 2 (genes listed for only part of it)
Step 1: GTP => Formamidopyrimidine nucleoside triphosphate. Reaction R00428 (Slip_1211), as in step 1 of reaction sequence 1.
Step 2: Formamidopyrimidine nucleoside triphosphate => 2,5-Diaminopyrimidine nucleoside triphosphate. Reaction R05046 (Slip_1211), as in step 2 of reaction sequence 1.
Step 3: 2,5-Diaminopyrimidine nucleoside triphosphate => 2,5-Diamino-6-(5'-triphosphoryl-3',4'-trihydroxy-2'-oxopentyl)-amino-4-oxopyrimidine. Reaction R05048 (Slip_1211), as in step 3 of reaction sequence 1.
Step 4: 2,5-Diamino-6-(5'-triphosphoryl-3',4'-trihydroxy-2'-oxopentyl)-amino-4-oxopyrimidine => 7,8-Dihydroneopterin 3'-triphosphate. Reaction R04639 (Slip_1211), as in step 4 of reaction sequence 1.
Step 5: 7,8-Dihydroneopterin 3'-triphosphate => 6-Carboxy-5,6,7,8-tetrahydropterin. 7,8-Dihydroneopterin 3'-triphosphate + H2O <=> 6-Carboxy-5,6,7,8-tetrahydropterin + Acetaldehyde + Triphosphate (R09959, EC 4.1.2.50). Catalysed by 6-pyruvoyltetrahydropterin/6-carboxytetrahydropterin synthase: Slip_1215.
Step 6: 6-Carboxy-5,6,7,8-tetrahydropterin => 7-Carboxy-7-carbaguanine. 6-Carboxy-5,6,7,8-tetrahydropterin <=> 7-Carboxy-7-carbaguanine + Ammonia (R10002, EC 4.3.99.3). Catalysed by 7-carboxy-7-deazaguanine synthase: Slip_1212.
Step 7: 7-Carboxy-7-carbaguanine => 7-Cyano-7-carbaguanine. 2 ATP + Ammonia + 7-Carboxy-7-carbaguanine <=> 2 AMP + 2 Diphosphate + 7-Cyano-7-carbaguanine (R09978, EC 6.3.4.20). Catalysed by 7-cyano-7-deazaguanine synthase: Slip_1214.
Step 8: 7-Cyano-7-carbaguanine => 7-Aminomethyl-7-carbaguanine. Reaction R07605. No gene is listed for this step.

Further reactions
- GTP => 2,5-Diamino-6-(5-phospho-D-ribosylamino)pyrimidin-4(3H)-one. GTP + 4 H2O <=> Formate + 2,5-Diamino-6-(5-phospho-D-ribosylamino)pyrimidin-4(3H)-one + 2 Orthophosphate (R00425, EC 3.5.4.25). Catalysed by 3,4-dihydroxy 2-butanone 4-phosphate synthase / GTP cyclohydrolase II: Slip_0871.
- 7,8-Dihydroneopterin 3'-triphosphate => 6-Pyruvoyltetrahydropterin. 7,8-Dihydroneopterin 3'-triphosphate <=> 6-Pyruvoyltetrahydropterin + Triphosphate (R04286, EC 4.2.3.12). Catalysed by 6-pyruvoyltetrahydropterin/6-carboxytetrahydropterin synthase: Slip_1215.
- GTP => (8S)-3',8-Cyclo-7,8-dihydroguanosine 5'-triphosphate. GTP + S-Adenosyl-L-methionine + Reduced acceptor <=> (8S)-3',8-Cyclo-7,8-dihydroguanosine 5'-triphosphate + 5'-Deoxyadenosine + L-Methionine + Acceptor (R09394, EC 4.1.99.22). Catalysed by GTP 3',8-cyclase: Slip_0568.
- (8S)-3',8-Cyclo-7,8-dihydroguanosine 5'-triphosphate => Precursor Z. (8S)-3',8-Cyclo-7,8-dihydroguanosine 5'-triphosphate + H2O <=> Precursor Z + Diphosphate (R11372, EC 4.6.1.17). Catalysed by cyclic pyranopterin monophosphate synthase: Slip_0569.
- Adenylated molybdopterin => Molybdoenzyme molybdenum cofactor. Adenylated molybdopterin + Molybdate <=> Molybdoenzyme molybdenum cofactor + AMP + H2O (R09735, EC 2.10.1.1). Catalysed by molybdopterin molybdotransferase: Slip_0566, Slip_0567.
- 7,8-Dihydroneopterin => 7,8-Dihydroxanthopterin. 7,8-Dihydroneopterin + Oxygen <=> 7,8-Dihydroxanthopterin + Formate + Glycolaldehyde (R11037, EC 1.13.11.81). Catalysed by 7,8-dihydroneopterin aldolase/epimerase/oxygenase: Slip_0133.
- 7,8-Dihydroneopterin <=> 7,8-Dihydromonapterin (R11073, EC 5.1.99.8). Catalysed by 7,8-dihydroneopterin aldolase/epimerase/oxygenase: Slip_0133.
- 4-(beta-D-Ribofuranosyl)aniline 5'-phosphate + 6-Hydroxymethyl-7,8-dihydropterin diphosphate => N-[(7,8-Dihydropterin-6-yl)methyl]-4-(beta-D-ribofuranosyl)aniline 5'-phosphate. 6-Hydroxymethyl-7,8-dihydropterin diphosphate + 4-(beta-D-Ribofuranosyl)aniline 5'-phosphate <=> N-[(7,8-Dihydropterin-6-yl)methyl]-4-(beta-D-ribofuranosyl)aniline 5'-phosphate + Diphosphate (R10339, EC 2.5.1.105). Catalysed by 7,8-dihydropterin-6-yl-methyl-4-(beta-D-ribofuranosyl)aminobenzene 5'-phosphate synthase: Slip_1371.
- Tetrahydrofolate <=> THF-L-glutamate. ATP + Tetrahydrofolate + L-Glutamate <=> ADP + Orthophosphate + THF-L-glutamate (R00942, EC 6.3.2.17). Catalysed by dihydrofolate synthase / folylpolyglutamate synthase: Slip_0681.
- Molybdoenzyme molybdenum cofactor => Guanylyl molybdenum cofactor. Molybdoenzyme molybdenum cofactor + GTP <=> Guanylyl molybdenum cofactor + Diphosphate (R11581, EC 2.7.7.77). Catalysed by molybdenum cofactor guanylyltransferase: Slip_1482.
- 5-Phospho-alpha-D-ribose 1-diphosphate + 4-Hydroxybenzoate => 4-(beta-D-Ribofuranosyl)phenol 5'-phosphate. 5-Phospho-alpha-D-ribose 1-diphosphate + 4-Hydroxybenzoate <=> 4-(beta-D-Ribofuranosyl)phenol 5'-phosphate + CO2 + Diphosphate (R11102, EC 2.4.2.54). Catalysed by beta-ribofuranosylaminobenzene 5'-phosphate synthase: Slip_0785.
- THF-polyglutamate <=> THF-polyglutamate. ATP + THF-polyglutamate(n) + L-Glutamate <=> ADP + Orthophosphate + THF-polyglutamate(n+1) (R04241, EC 6.3.2.17). Catalysed by dihydrofolate synthase / folylpolyglutamate synthase: Slip_0681.

The pathway described above: Folate biosynthesis - Syntrophothermus lipocalidus
KEGG pathway slp00790
Class: Metabolism > Metabolism of cofactors and vitamins
